# Basal transcription factors - Camellia sinensis (tea plant)
KEGG pathway csin03022
Organism: Camellia sinensis (tea plant) (Eukaryotes > Plants > Eudicots > Tea family)
Projected from a reference pathway through KEGG orthologs, so not all of it need apply to this organism.
Class: Genetic Information Processing > Transcription

[Genes]
- 114284480: cyclin-dependent kinase D-3-like [K02202; EC 2.7.11.22, 2.7.11.23]
- CDKD1;3 (114284854): cyclin-dependent kinase D-1 [K02202; EC 2.7.11.22, 2.7.11.23]
- 114308788: TATA-box-binding protein [K03120]
- 114318411: TATA-box-binding protein-like [K03120]
- 114274361: transcription initiation factor IIB-2 isoform X1 [K03124]
- HAF01 (114310656): transcription initiation factor TFIID subunit 1 isoform X1 [K03125; EC 2.3.1.48, 2.7.11.1]
- TAF12 (114317242): transcription initiation factor TFIID subunit 12 isoform X1 [K03126]
- TAF2 (114309204): transcription initiation factor TFIID subunit 2 isoform X1 [K03128]
- 114260312: transcription initiation factor TFIID subunit 4b-like isoform X1 [K03129]
- 114291770: transcription initiation factor TFIID subunit 4b-like isoform X1 [K03129]
- 114316050: transcription initiation factor TFIID subunit 4b-like [K03129]
- 114283175: transcription initiation factor TFIID subunit 5-like [K03130]
- TAF7 (114319954): transcription initiation factor TFIID subunit 7 [K03132]
- 114301895: transcription initiation factor TFIID subunit 10-like isoform X1 [K03134]
- 114317406: transcription initiation factor TFIID subunit 10-like [K03134]
- 114309288: transcription initiation factor TFIID subunit 11-like [K03135]
- 114309298: transcription initiation factor TFIID subunit 11-like [K03135]
- 114311302: transcription initiation factor TFIIE subunit alpha [K03136]
- 114282939: uncharacterized protein LOC114282939 [K03137]
- 114304305: uncharacterized protein LOC114304305 [K03137]
- 114323183: transcription initiation factor TFIIF subunit alpha [K03138]
- 114263052: transcription initiation factor IIF subunit beta-like [K03139; EC 5.6.2.-]
- 114308408: general transcription and DNA repair factor IIH subunit TFB1-1 [K03141]
- GTF2H2 (114323576): general transcription factor IIH subunit 2 [K03142]
- 114263649: general transcription and DNA repair factor IIH subunit TFB4 isoform X1 [K03143]
- 114287008: general transcription and DNA repair factor IIH subunit TFB2 isoform X1 [K03144]
- CYCH;1 (114287426): cyclin-H1-1 isoform X1 [K06634]
- 114299778: uncharacterized protein LOC114299778 [K10842]
- 114321046: CDK-activating kinase assembly factor MAT1-like [K10842]
- 114281805: general transcription and DNA repair factor IIH helicase subunit XPB1 [K10843; EC 5.6.2.4]
- UVH6 (114287737): general transcription and DNA repair factor IIH helicase subunit XPD [K10844; EC 5.6.2.3]
- 114273378: general transcription and DNA repair factor IIH subunit TFB5 [K10845]
